Aromatic amino acid biosynthesis in Kozakia baliensis DSM 14400

Genome GCF_001787335.1 (Alphaproteobacteria); 17 of 23 orthologous groups present.

- AroG2, 3-deoxy-D-arabino-heptulosonate 7-phosphate (DAHP) synthase (COG3200; EC 2.5.1.54): A0U89_RS09220 (WP_070402922.1, 464 aa)
  D-erythrose 4-phosphate + phosphoenolpyruvate + H2O = 7-phospho-2-dehydro-3-deoxy-D-arabino-heptonate + phosphate
- AroB, 3-dehydroquinate synthetase (COG0337; EC 4.2.3.4): A0U89_RS03220 (WP_070403593.1, 532 aa)
  7-phospho-2-dehydro-3-deoxy-D-arabino-heptonate = 3-dehydroquinate + phosphate
- AroQ, 3-dehydroquinate dehydratase (COG0757; EC 4.2.1.10): A0U89_RS02405 (WP_029603300.1, 151 aa)
  3-dehydroquinate = 3-dehydroshikimate + H2O
- AroE, Shikimate 5-dehydrogenase (COG0169; EC 1.1.1.25): A0U89_RS04245 (WP_070402223.1, 278 aa)
  shikimate + NADP(+) = 3-dehydroshikimate + NADPH + H(+)
- AroK, Shikimate kinase (COG0703; EC 2.7.1.71): A0U89_RS03220 (WP_070403593.1, 532 aa)
  shikimate + ATP = 3-phosphoshikimate + ADP + H(+)
- AroA, 5-enolpyruvylshikimate-3-phosphate synthase (COG0128; EC 2.5.1.19): A0U89_RS02700 (WP_070402017.1, 447 aa)
  3-phosphoshikimate + phosphoenolpyruvate = 5-O-(1-carboxyvinyl)-3-phosphoshikimate + phosphate
- AroC, Chorismate synthase (COG0082; EC 4.2.3.5): A0U89_RS04405 (WP_070402246.1, 366 aa)
  5-O-(1-carboxyvinyl)-3-phosphoshikimate = chorismate + phosphate
- PheA, Chorismate mutase (COG1605; EC 5.4.99.5): A0U89_RS04465 (WP_070403631.1, 100 aa)
  chorismate = prephenate
- PheA2, Prephenate dehydratase (COG0077; EC 4.2.1.51): A0U89_RS07775 (WP_070402747.1, 279 aa)
  prephenate + H(+) = 3-phenylpyruvate + CO2 + H2O
- TyrA, Prephenate dehydrogenase (COG0287; EC 1.3.1.12): A0U89_RS01775 (WP_070401899.1, 295 aa)
  prephenate + NAD(+) = 3-(4-hydroxyphenyl)pyruvate + CO2 + NADH
- TrpE, Anthranilate/para-aminobenzoate synthases component I (COG0147): A0U89_RS06640 (WP_070402573.1, 490 aa), A0U89_RS10565 (WP_070403093.1, 427 aa)
- PabA, Anthranilate/para-aminobenzoate synthase component II (glutamine amidotransferase) (COG0512): A0U89_RS06645 (WP_070402574.1, 198 aa)
- TrpD, Anthranilate phosphoribosyltransferase glycosyltransferase domain (COG0547; EC 2.4.2.18): A0U89_RS06650 (WP_070402575.1, 370 aa)
  N-(5-phospho-beta-D-ribosyl)anthranilate + diphosphate = 5-phospho-alpha-D-ribose 1-diphosphate + anthranilate
- TrpF, Phosphoribosylanthranilate isomerase (COG0135; EC 5.3.1.24): A0U89_RS01690 (WP_070401889.1, 214 aa)
  N-(5-phospho-beta-D-ribosyl)anthranilate = 1-(2-carboxyphenylamino)-1-deoxy-D-ribulose 5-phosphate
- TrpC, Indole-3-glycerol phosphate synthase (COG0134; EC 4.1.1.48): A0U89_RS06655 (WP_070402576.1, 304 aa)
  1-(2-carboxyphenylamino)-1-deoxy-D-ribulose 5-phosphate + H(+) = (1S,2R)-1-C-(indol-3-yl)glycerol 3-phosphate + CO2 + H2O
- TrpA, Tryptophan synthase alpha chain (COG0159; EC 4.2.1.20): A0U89_RS13580 (WP_070403484.1, 271 aa)
  (1S,2R)-1-C-(indol-3-yl)glycerol 3-phosphate + L-serine = D-glyceraldehyde 3-phosphate + L-tryptophan + H2O
- TrpB, Tryptophan synthase beta chain (COG0133; EC 4.2.1.20): A0U89_RS13585 (WP_070403485.1, 408 aa)
  (1S,2R)-1-C-(indol-3-yl)glycerol 3-phosphate + L-serine = D-glyceraldehyde 3-phosphate + L-tryptophan + H2O
Not found in this genome: AroGA (COG2876), AroG1 (COG0722), AroD (COG0710), AroK2 (COG1685), AroH (COG4401), TrpB2 (COG1350)
